One subsystem of 9627 (GEMsforTrophicLevels), a genome-scale metabolic model of Vulpes vulpes: 97 reactions and 82 genes.

1. HMR_5407, EC 4.2.1.1
   CO2 + H2O <=> carbonate  (extracellular)
   Genes: CA13 or CA1 or CA3 or CA2 or CA5A or LOC112912305 or NAE1 or CA14 or CA7 or CA12 or ENSVVUG00000014491 or ENSVVUG00000014494 or CA8 or CA4 or CA9 or CA6
   Evidence: PMID 10938543, 11493685, 12713833, 12747791, 14640555, 17259996, 17504134, 17826101, 7011879, 7672338

2. HMR 5409
   carbonate => H+ + HCO3-  (extracellular)

3. HMR_3955, EC 4.2.1.1
   CO2 + H2O => H+ + HCO3-  (cytosol)
   Genes: CA13 or CA1 or CA3 or CA2 or CA5A or LOC112912305 or NAE1 or CA14 or CA7 or CA12 or ENSVVUG00000014491 or ENSVVUG00000014494 or CA8 or CA4 or CA9 or CA6

4. HMR_8749
   H+ + HCO3- <=> carbonate  (cytosol)

5. HMR_5406, EC 4.2.1.1
   CO2 + H2O <=> carbonate  (cytosol)
   Genes: CA13 or CA1 or CA3 or CA2 or CA5A or LOC112912305 or NAE1 or CA14 or CA7 or CA12 or ENSVVUG00000014491 or ENSVVUG00000014494 or CA8 or CA4 or CA9 or CA6
   Evidence: PMID 10938543, 11493685, 12713833, 12747791, 14640555, 17259996, 17504134, 17826101, 7011879, 7672338

6. HMR_3984, EC 1.11.1.6
   2 H2O2 => 2 H2O + O2  (peroxisome)
   Genes: CAT or ABTB2
   Evidence: PMID 12054464, 1657986

7. HMR_4201, EC 1.11.1.6, 1.11.1.7
   H2O2 + methanol => formaldehyde + 2 H2O  (cytosol)
   Genes: CAT or PXDN or EPX or LPO or PRDX6 or PXDNL
   Evidence: PMID 12054464

8. HMR_4202, EC 1.1.1.244
   methanol + NAD+ => formaldehyde + H+ + NADH  (cytosol)
   Genes: LOC112932644 or ADH4 or LOC112932667 or ADHFE1 or PTGR3

9. HMR_5127
   NH4+ <=> H+ + NH3  (cytosol)

10. HMR_5128
   NH4+ <=> H+ + NH3  (extracellular)

11. HMR_5363, EC 3.6.1.25
   H2O + triphosphate => H+ + Pi + PPi  (cytosol)
   Evidence: PMID 11278456

12. HMR_7794
   H2O + PPi => H+ + 2 Pi  (nucleus)
   Genes: LHPP or PRUNE1 or PPA2 or PPA1

13. HMR_8617
   H2O + triphosphate => H+ + Pi + PPi  (mitochondria)

14. HMR_8750
   H+ + HCO3- <=> carbonate  (mitochondria)

15. HMR_8751, EC 4.2.1.1
   CO2 + H2O <=> carbonate  (mitochondria)
   Genes: CA5A or ENSVVUG00000014491 or ENSVVUG00000014494

16. HMR_8752, EC 1.11.1.7, 1.11.1.8, 1.11.2.2
   H2O2 + methanol => formaldehyde + 2 H2O  (lysosome)
   Genes: TPO or EPX or LPO or MPO or PRDX6

17. HMR_7741, EC 1.18.1.2
   H+ + NADP+ + 2 reduced ferredoxin <=> NADPH + 2 oxidized ferredoxin  (mitochondria)
   Genes: FDXR

18. Thioredoxin (Ubiquinone 10) Reductase (NADPH), EC 1.8.1.9
   H+ + NADPH + ubiquinone => NADP+ + ubiquinol  (cytosol)
   Genes: TXNRD1
   Evidence: PMID 12435734, 8577704, 8999974

19. Thioredoxin (Ubiquinone 10) Reductase (NADH), EC 1.8.1.9
   H+ + NADH + ubiquinone => NAD+ + ubiquinol  (cytosol)
   Genes: TXNRD1
   Evidence: PMID 12435734, 8577704, 8999974

20. Steroyl Coenzyme A, Hydrogen-Donor:Oxygen Oxidoreductase Polyunsaturated Fatty Acid Biosynthesis, EC 1.14.19.1
   2 ferrocytochrome B5 + 2 H+ + O2 + palmitoyl-CoA => 2 ferricytochrome B5 + 2 H2O + palmitoleoyl-CoA  (cytosol)
   Genes: SCD5 or SCD
   Evidence: PMID 15907797, 17530838, 18286258

21. Steroyl Coenzyme A, Hydrogen-Donor:Oxygen Oxidoreductase Polyunsaturated Fatty Acid Biosynthesis, EC 1.14.19.1
   2 ferrocytochrome B5 + 2 H+ + O2 + stearoyl-CoA => 2 ferricytochrome B5 + 2 H2O + oleoyl-CoA  (cytosol)
   Genes: SCD5 or SCD
   Evidence: PMID 15907797, 17530838, 18286258

22. 2-Amino-4-Hydroxy-6- (Erythro-1, 2, 3-Trihydroxypropyl) Dihydropteridine Triphosphate Phosphohydrolase (Alkaline Optimum), EC 3.1.3.1
   3 H2O + 6-[(1S,2R)-1,2-dihydroxy-3-triphosphooxypropyl]-7,8-dihydropterin <=> dihydroneopterin + 2 H+ + 3 Pi  (extracellular)
   Genes: ALPL
   Evidence: PMID 1730777

23. 3, 4-Dihydroxymandelaldehyde:NAD+ Oxidoreductase Tyrosine Metabolism, EC 1.2.1.5
   H2O + NAD+ + 3,4-dihydroxymandelaldehyde <=> 2 H+ + NADH + 3,4-dihydroxymandelate  (mitochondria)
   Genes: ALDH1A3 or ALDH3A1
   Evidence: PMID 10424772, 11958479, 3466164

24. 3, 4-Dihydroxymandelaldehyde:NADP+ Oxidoreductase Tyrosine Metabolism, EC 1.2.1.5
   H2O + NADP+ + 3,4-dihydroxymandelaldehyde => 2 H+ + NADPH + 3,4-dihydroxymandelate  (mitochondria)
   Genes: ALDH1A3 or ALDH3A1
   Evidence: PMID 11790142, 12604221

25. 3-Methoxy-4-Hydroxyphenylacetaldehyde:NAD+ Oxidoreductase Tyrosine Metabolism, EC 1.2.1.5
   H2O + NAD+ + 3-methoxy-4-hydroxyphenylacetaldehyde <=> 2 H+ + NADH + homovanillate  (mitochondria)
   Genes: ALDH1A3 or ALDH3A1
   Evidence: PMID 17379813, 18621017

26. 3-Methoxy-4-Hydroxyphenylacetaldehyde:NADP+ Oxidoreductase Tyrosine Metabolism, EC 1.2.1.5
   H2O + NADP+ + 3-methoxy-4-hydroxyphenylacetaldehyde => 2 H+ + NADPH + homovanillate  (mitochondria)
   Genes: ALDH1A3 or ALDH3A1
   Evidence: PMID 1898068

27. 3-Methoxy-4-Hydroxyphenylglycolaldehyde:NAD+ Oxidoreductase Tyrosine Metabolism, EC 1.2.1.5
   H2O + NAD+ + 3-methoxy-4-hydroxyphenylglycolaldehyde <=> 2 H+ + NADH + vanillylmandelate  (mitochondria)
   Genes: ALDH1A3 or ALDH3A1
   Evidence: PMID 17379813, 18621017

28. 3-Methoxy-4-Hydroxyphenylglycolaldehyde:NADP+ Oxidoreductase Tyrosine Metabolism, EC 1.2.1.5
   H2O + NADP+ + 3-methoxy-4-hydroxyphenylglycolaldehyde => 2 H+ + NADPH + vanillylmandelate  (mitochondria)
   Genes: ALDH1A3 or ALDH3A1
   Evidence: PMID 17379813, 18621017

29. Uroporphyrinogen I Carboxy-Lyase, EC 4.1.1.37
   4 H+ + uroporphyrinogen I <=> 4 CO2 + coproporphyrinogen I  (extracellular)
   Genes: UROD
   Evidence: PMID 17360334

30. Sterol O-Acyltransferase, EC 2.3.1.26
   cholesterol + (2E)-hexadecenoyl-CoA => cholesterol-ester-palmn + CoA  (endoplasmic reticulum)
   Genes: SOAT1 or SOAT2
   Evidence: PMID 2760547, 7822296, 9242919

31. Glycerol-3-Phosphate 1-O-Acyltransferase, EC 2.3.1.15
   sn-glycerol-3-phosphate + (2E)-hexadecenoyl-CoA => 1-acylglycerol-3P-palmn + CoA  (cytosol)
   Genes: GPAT4 or GPAT3
   Evidence: PMID 12573444, 17170135, 17389595

32. D-Galactosyl-N-Acetyl-D-Galactosaminyl- (N-Acetylneuraminyl)-D- Galactosyl-D-Glucosylceramide Galactohydrolase, EC 3.2.1.23
   H2O + GM1 => galactose + GM2  (extracellular)
   Genes: GLB1
   Evidence: PMID 12133002, 4475632, 5810070

33. Acyl-CoA Oxidase, EC 1.3.3.6
   butyryl-CoA + ubiquinone => crotonyl-CoA + ubiquinol  (mitochondria)
   Genes: ACOX1 or ACOX3
   Evidence: PMID 17603022, 1774065, 3597357, 6240978, 7876265

34. Long-Chain-Acyl Coenzyme A Dehydrogenase, EC 2.3.1.86
   gamma-linolenoyl-CoA + 4 H+ + 2 malonyl-CoA + 2 NADPH + 2 O2 => 4 CO2 + 2 CoA + dihomo-gamma-linolenoyl-CoA + 2 H2O + 2 NADP+  (endoplasmic reticulum)

35. Dihydrolipoyl Dehydrogenase, EC 1.8.1.4
   H+ + H2O2 + thiocyanate <=> H2O + hypothiocyanite  (extracellular)
   Genes: LPO
   Evidence: PMID 11013238, 9665099

36. Dihydrolipoyl Dehydrogenase, EC 1.8.1.4
   H+ + H2O2 + thiocyanate <=> H2O + hypothiocyanite  (lysosome)
   Genes: MPO or PRDX6
   Evidence: PMID 11013238, 9665099

37. Dihydrolipoyl Dehydrogenase, EC 1.8.1.4
   H+ + H2O2 + thiocyanate <=> H2O + hypothiocyanite  (mitochondria)
   Genes: BCKDHA or BCKDHB or DLD
   Evidence: PMID 11013238, 9665099

38. Dihydrolipoyl Dehydrogenase, EC 1.8.1.4
   H+ + H2O2 + thiocyanate <=> H2O + hypothiocyanite  (nucleus)
   Genes: MPO
   Evidence: PMID 11013238, 9665099

39. RE0936
   H2O + beta-casomorphin <=> isoleucine + beta-casomorphin (1-6)  (extracellular)
   Genes: ACE2
   Evidence: PMID 10969042, 11815627

40. RE0937, EC 3.1.6.2
   H2O + neocasomorphin <=> isoleucine + neocasomorphin (1-5)  (extracellular)
   Genes: ACE2
   Evidence: PMID 10969042, 11815627

41. RE0938
   H2O + apelin-13 <=> phenylalanine + apelin-(1-12)  (extracellular)
   Genes: ACE2
   Evidence: PMID 10969042, 11384769, 11815627

42. Chymase, EC 3.4.21.39
   2 H2O + kinetensin <=> leucine + phenylalanine + kinetensin 1-7  (extracellular)
   Genes: LOC112926566
   Evidence: PMID 1800960

43. Carboxypeptidase A, EC 3.4.17.1
   H2O + kinetensin <=> leucine + kinetensin 1-8  (extracellular)
   Genes: CPA2 or CPA5 or ENSVVUG00000012510 or CPA6
   Evidence: PMID 1800960

44. Carboxypeptidase A, EC 3.4.17.1
   H2O + neuromedin N <=> leucine + neuromedin N(1-4)  (extracellular)
   Genes: CPA2 or CPA5 or ENSVVUG00000012510 or CPA6
   Evidence: PMID 1309362

45. Peroxidase, EC 1.11.1.7
   3 H2O2 + 2 Cyanosulfurous Acid Anion => 6 H+ + 2 H2O + 2 sulfite + 2 Cyanate  (cytosol)
   Genes: TPO or PRDX6
   Evidence: PMID 11013238

46. Peroxidase, EC 1.11.1.7
   3 H2O2 + 2 Cyanosulfurous Acid Anion => 6 H+ + 2 H2O + 2 sulfite + 2 Cyanate  (extracellular)
   Genes: LPO
   Evidence: PMID 11013238

47. Peroxidase, EC 1.11.1.7
   3 H2O2 + 2 Cyanosulfurous Acid Anion => 6 H+ + 2 H2O + 2 sulfite + 2 Cyanate  (lysosome)
   Genes: MPO or PRDX6
   Evidence: PMID 11013238

48. Peroxidase, EC 1.11.1.7
   3 H2O2 + 2 Cyanosulfurous Acid Anion => 6 H+ + 2 H2O + 2 sulfite + 2 Cyanate  (nucleus)
   Genes: MPO
   Evidence: PMID 11013238

49. Neurolysin, EC 3.4.24.16
   H2O + neurotensin <=> neurotensin 1-10 + neurotensin 11-13  (mitochondria)
   Genes: NLN
   Evidence: PMID 11284698, 8869556, 9257187

50. Thimet Oligopeptidase, EC 3.4.24.15
   2 H2O + Dynorphin B <=> dynorphin A-(1-5) + Dynorphin B (10-13) + Dynorphin B (6-9)  (cytosol)
   Evidence: PMID 11284698, 8373360

51. 2',3'-Cyclic-Nucleotide 3'-Phosphodiesterase, EC 3.1.4.37
   H2O + 2,3-cyclic-UMP <=> H+ + 3-UMP  (extracellular)
   Genes: CNP
   Evidence: PMID 12225906

52. Steroid 21-Monooxygenase, EC 1.14.99.10
   H+ + NADH + O2 + allopregnanolone => H2O + NAD+ + 21-hydroxyallopregnanolone  (endoplasmic reticulum)
   Genes: CYP21A2
   Evidence: PMID 12376740

53. RE2221
   H+ + NADH + O2 + 8-Dehydrocholesterol => H2O + NAD+ + 27Alpha-Hydroxy-8-Dehydrocholesterol  (cytosol)
   Evidence: PMID 11254748, 12581873

54. RE2221
   H+ + NADH + O2 + 8-Dehydrocholesterol => H2O + NAD+ + 27Alpha-Hydroxy-8-Dehydrocholesterol  (mitochondria)
   Genes: CYP27A1
   Evidence: PMID 11254748, 12581873

55. Glucuronosyltransferase, EC 2.4.1.17
   UDP-glucuronate + 3-carboxy-alpha-chromanol => UDP + alpha-CEHC-glucuronide  (endoplasmic reticulum)
   Genes: LOC112925484 or ENSVVUG00000025415
   Evidence: PMID 10191290

56. Glucuronosyltransferase, EC 2.4.1.17
   UDP-glucuronate + gamma-carboxyethyl-hydroxychroman => UDP + gamma-CEHC-glucuronide  (endoplasmic reticulum)
   Genes: LOC112925484 or ENSVVUG00000025415
   Evidence: PMID 10191290

57. RE2444, EC 2.5.1.18
   H2O + 5-Ht-Moduline <=> L-Leucyl-L-Serine + L-Alanyl-L-Leucine  (cytosol)
   Evidence: PMID 10440096

58. Peptidyl-Dipeptidase A, EC 3.4.15.1
   H2O + N-acetyl-seryl-aspartyl-lysyl-proline <=> N-acetyl-seryl-aspartate + lysyl-proline  (extracellular)
   Genes: LOC112920698 or ACE2
   Evidence: PMID 11244003

59. Quinine 3-Monooxygenase, EC 1.14.13.67
   H+ + NADPH + O2 + Diazepam => formaldehyde + H2O + NADP+ + Nordazepam  (cytosol)
   Evidence: PMID 9586962

60. Quinine 3-Monooxygenase, EC 1.14.13.67
   H+ + NADPH + O2 + Diazepam => H2O + NADP+ + formaldehyde + Nordazepam  (endoplasmic reticulum)
   Genes: ENSVVUG00000001939 or LOC112909983 or ENSVVUG00000013798 or LOC112935742 or LOC112935745
   Evidence: PMID 9586962

61. Peroxidase, EC 1.11.1.7
   chloride + H+ + H2O2 <=> H2O + hypochlorite  (extracellular)
   Genes: LPO
   Evidence: PMID 10753880

62. Peroxidase, EC 1.11.1.7
   H+ + nitrite + hypochlorite <=> H2O + nitryl-chloride  (extracellular)
   Genes: LPO
   Evidence: PMID 9450756

63. Peroxidase, EC 1.11.1.7
   H+ + H2O2 + chloride <=> H2O + hypochlorite  (lysosome)
   Genes: MPO or PRDX6
   Evidence: PMID 10753880

64. Peroxidase, EC 1.11.1.7
   H+ + hypochlorite + nitrite <=> H2O + nitryl-chloride  (lysosome)
   Genes: MPO or PRDX6
   Evidence: PMID 9450756

65. Peroxidase, EC 1.11.1.7
   H+ + H2O2 + chloride <=> H2O + hypochlorite  (nucleus)
   Genes: MPO
   Evidence: PMID 10753880

66. Peroxidase, EC 1.11.1.7
   H+ + hypochlorite + nitrite <=> H2O + nitryl-chloride  (nucleus)
   Genes: MPO
   Evidence: PMID 9450756

67. Beta-Glucuronidase, EC 3.2.1.31
   H2O + gamma-CEHC-glucuronide <=> H+ + glucuronate + gamma-carboxyethyl-hydroxychroman  (extracellular)
   Genes: KL
   Evidence: PMID 10191290

68. Beta-Glucuronidase, EC 3.2.1.31
   H2O + alpha-CEHC-glucuronide <=> H+ + glucuronate + 3-carboxy-alpha-chromanol  (extracellular)
   Genes: KL
   Evidence: PMID 10191290, 10690708, 11087858, 11818531

69. Beta-Glucuronidase, EC 3.2.1.31
   H2O + gamma-CEHC-glucuronide <=> glucuronate + H+ + gamma-carboxyethyl-hydroxychroman  (lysosome)
   Genes: GUSB
   Evidence: PMID 10191290

70. Beta-Glucuronidase, EC 3.2.1.31
   H2O + alpha-CEHC-glucuronide <=> glucuronate + H+ + 3-carboxy-alpha-chromanol  (lysosome)
   Genes: GUSB
   Evidence: PMID 10191290, 10690708, 11087858, 11818531

71. Glucuronosyltransferase, EC 2.4.1.17
   UDP-glucuronate + 2-Hydroxyamino-3,8-Dimethylimidazo[4,5-F]Quinoxaline => H+ + UDP + 2-Hydroxyamino-Meiqx-N2-(Beta-1-Glucosiduronyl)-2-Hydroxyamino-3,8-Dimethylimidazo[4,5-F]Quinoxaline  (endoplasmic reticulum)
   Genes: LOC112925484 or ENSVVUG00000025415
   Evidence: PMID 10537291

72. RE2852C
   3 DHA + 5 H+ + 5 O2- => 3 10-peroxy-docosahexaenoate + 4 H2O  (cytosol)
   Evidence: PMID 10694406

73. RE3515, EC 1.14.13.30
   3-(Methylthio)Propionate <=> Methanethiol + Acrylate  (cytosol)
   Evidence: PMID 479166

74. P-Cresol Sulfate Formation from P-Cresol
   PAPS + P-Cresol => PAP + P-Cresol Sulfate  (cytosol)
   Genes: LOC112922650
   Evidence: PMID 19667173, 22306194

75. Indoxyl Formation from Indole
   H2O + NADP+ + Indole => 2 H+ + NADPH + Indoxyl  (cytosol)
   Genes: CYP2E1
   Evidence: PMID 11808865, 12064372, 21343587

76. Indoxyl Sulfate Formation from Indoxyl
   PAPS + Indoxyl => PAP + Indoxyl Sulfate  (cytosol)
   Genes: LOC112922650
   Evidence: PMID 11808865, 12064372, 21343587

77. Band Membrane Protein-Methyltransferase
   SAM + Band Membrane Protein (Universal, Erythrocyte --> 2.1,3,4.1) <=> H+ + SAH + Band Membrane Protein (Methylated, Universal, Erythrocyte -> 2.1,3,4.1)  (cytosol)
   Evidence: PMID 21749716

78. Oxaloacetate Decarboxylase, EC 1.1.1.38, 1.1.1.40, 4.1.1.3
   H+ + OAA => CO2 + pyruvate  (cytosol)

79. Transport of De-Fuc Form of Pa6, Lysosomal
   de-Fuc form of PA6 (wo peptide linkage) [cytosol] <=> de-Fuc form of PA6 (wo peptide linkage) [lysosome]

80. HMR_10070
   oxidized dithiothreitol + 3-hydroxy-2-methyl-3-phytyl-2,3-dihydronaphthoquinone => dithiothreitol + 2,3-epoxy-2,3-dihydro-2-methyl-3-phytyl-1,4-naphthoquinone  (cytosol)

81. 2-Deoxyuridine 5-Diphosphate:Oxidized-Thioredoxin 2-Oxidoreductase, EC 1.17.4.1
   dADP + H2O + oxidized thioredoxin => ADP + thioredoxin  (mitochondria)
   Genes: (RRM2B and TXN2 and RRM1 and ENSVVUG00000028158) or ((ENSVVUG00000010605 or ENSVVUG00000011679 or TXN) and RRM2B and RRM1 and ENSVVUG00000028158)
   Evidence: PMID 5553404, 5671058

82. NADPH:Oxidized-Thioredoxin Oxidoreductase, EC 1.8.1.9
   NADP+ + thioredoxin => H+ + NADPH + oxidized thioredoxin  (mitochondria)
   Genes: TXNRD1 or TXNRD2
   Evidence: PMID 5553404, 5671058

83. 2-Deoxyuridine 5-Diphosphate:Oxidized-Thioredoxin 2-Oxidoreductase, EC 1.17.4.1
   dGDP + H2O + oxidized thioredoxin => GDP + thioredoxin  (mitochondria)
   Genes: (RRM2B and TXN2 and RRM1 and ENSVVUG00000028158) or ((ENSVVUG00000010605 or ENSVVUG00000011679 or TXN) and RRM2B and RRM1 and ENSVVUG00000028158)
   Evidence: PMID 5553404, 5671058

Boundary reactions, extracellular, both ways: PI pool; 12(S)-HHT; 5-S-glutathionyl-L-dopa; 5-S-Cysteinylglycine Dopa; 5-S-cysteinyldopa; Galactosyl Glucosyl Ceramide; GA1; GM1alpha; GM2alpha; Ganglioside Gm1; GM1b; GD1b; GT1b; NADH.

Genes: CA13, CA1, CA3, CA2, CA5A, LOC112912305, NAE1, CA14, CA7, CA12, ENSVVUG00000014491, ENSVVUG00000014494, CA8, CA4, CA9, CA6, CAT, ABTB2, PXDN, EPX, LPO, PRDX6, PXDNL, LOC112932644, ADH4, LOC112932667, ADHFE1, PTGR3, LHPP, PRUNE1, PPA2, PPA1, TPO, MPO, FDXR, TXNRD1, SCD5, SCD, ALPL, ALDH1A3, ALDH3A1, UROD, SOAT1, SOAT2, GPAT4, GPAT3, GLB1, RRM2B, TXN2, RRM1, ENSVVUG00000028158, ENSVVUG00000010605, ENSVVUG00000011679, TXN, TXNRD2, ACOX1, ACOX3, BCKDHA, BCKDHB, DLD, ACE2, NLN, CNP, CYP21A2, CYP27A1, LOC112926566, CPA2, CPA5, ENSVVUG00000012510, CPA6, LOC112925484, ENSVVUG00000025415, LOC112920698, ENSVVUG00000001939, LOC112909983, ENSVVUG00000013798, LOC112935742, LOC112935745, KL, GUSB, LOC112922650, CYP2E1

Subsystem: Miscellaneous